Scf01027.g23339 targets
Utricularia gibba, PlantRegMap

Method: promoter scan with the factor's binding motif, no further support

Genes with the motif in their promoter (201):
ctg09962.g26580, ctg13755.g26951, ctg17945.g27239, ctg17945.g27240, ctg29599.g27758, ctg34460.g27922, ctg44722.g28182, ctg50808.g28300, ctg61795.g28478, Scf00001.g300, Scf00001.g301, Scf00001.g37, Scf00001.g73, Scf00001.g74, Scf00002.g409, Scf00003.g671, Scf00003.g718, Scf00004.g845, Scf00004.g866, Scf00006.g1198, Scf00008.g1431, Scf00010.g1671, Scf00010.g1672, Scf00011.g1720, Scf00012.g1909,
Scf00012.g1910, Scf00014.g2121, Scf00014.g2122, Scf00015.g2170, Scf00017.g2409, Scf00017.g2440, Scf00018.g2605, Scf00021.g2898, Scf00023.g3145, Scf00025.g3269, Scf00025.g3270, Scf00028.g3618, Scf00028.g3619, Scf00031.g3849, Scf00032.g3953, Scf00032.g3971, Scf00033.g4073, Scf00033.g4074, Scf00034.g4120, Scf00035.g4204, Scf00035.g4243, Scf00035.g4244, Scf00035.g4271, Scf00039.g4582, Scf00041.g4714,
Scf00045.g5104, Scf00054.g5734, Scf00059.g6132, Scf00062.g6318, Scf00068.g6657, Scf00069.g6755, Scf00070.g6793, Scf00079.g7309, Scf00081.g7435, Scf00084.g7590, Scf00087.g7763, Scf00087.g7764, Scf00096.g8286, Scf00101.g8482, Scf00102.g8569, Scf00112.g9050, Scf00114.g9141, Scf00116.g9278, Scf00116.g9279, Scf00118.g9354, Scf00121.g9489, Scf00122.g9552, Scf00126.g9743, Scf00127.g9762, Scf00127.g9763,
Scf00130.g9895, Scf00130.g9899, Scf00130.g9916, Scf00130.g9917, Scf00133.g10025, Scf00136.g10136, Scf00138.g10189, Scf00148.g10545, Scf00162.g11124, Scf00172.g11465, Scf00173.g11491, Scf00173.g11492, Scf00184.g11788, Scf00186.g11842, Scf00186.g11854, Scf00188.g11919, Scf00191.g12013, Scf00197.g12217, Scf00197.g12219, Scf00199.g12306, Scf00199.g12314, Scf00201.g12373, Scf00209.g12631, Scf00213.g12770, Scf00214.g12817,
Scf00218.g12950, Scf00225.g13120, Scf00240.g13541, Scf00242.g13588, Scf00251.g13813, Scf00253.g13858, Scf00268.g14226, Scf00268.g14227, Scf00274.g14385, Scf00295.g14883, Scf00296.g14928, Scf00300.g15001, Scf00304.g15095, Scf00321.g15441, Scf00321.g15442, Scf00328.g15564, Scf00332.g15660, Scf00335.g15716, Scf00335.g15717, Scf00340.g15826, Scf00340.g15830, Scf00343.g15877, Scf00343.g15880, Scf00345.g15924, Scf00360.g16252,
Scf00368.g16383, Scf00368.g16400, Scf00370.g16416, Scf00377.g16565, Scf00386.g16740, Scf00393.g16868, Scf00393.g16869, Scf00399.g16982, Scf00399.g16983, Scf00410.g17183, Scf00410.g17188, Scf00414.g17245, Scf00417.g17316, Scf00422.g17404, Scf00430.g17524, Scf00432.g17574, Scf00442.g17751, Scf00444.g17780, Scf00477.g18294, Scf00489.g18531, Scf00506.g18769, Scf00512.g18844, Scf00518.g18936, Scf00530.g19076, Scf00532.g19106,
Scf00552.g19363, Scf00555.g19404, Scf00560.g19459, Scf00572.g19622, Scf00578.g19711, Scf00589.g19828, Scf00606.g20022, Scf00610.g20059, Scf00614.g20095, Scf00635.g20302, Scf00687.g20803, Scf00691.g20854, Scf00745.g21368, Scf00752.g21426, Scf00770.g21603, Scf00778.g21671, Scf00780.g21689, Scf00794.g21815, Scf00794.g21817, Scf00804.g21901, Scf00845.g22207, Scf00892.g22541, Scf00912.g22672, Scf00964.g23002, Scf01007.g23226,
Scf01069.g23571, Scf01098.g23705, Scf01100.g23721, Scf01124.g23820, Scf01124.g23821, Scf01127.g23835, Scf01139.g23893, Scf01147.g23931, Scf01197.g24128, Scf01205.g24156, Scf01259.g24325, Scf01271.g24365, Scf01282.g24402, Scf01282.g24403, Scf01416.g24760, Scf01482.g24905, Scf01593.g25100, Scf01713.g25264, Scf01769.g25333, Scf01788.g25350, Scf01895.g25464, Scf02075.g25621, Scf02208.g25714, Scf02435.g25846, Scf03178.g26149,
Scf03474.g26225
